# Kalax.1136s0001 targets (part 2 of 4)

Organism: Kalanchoe marnieriana
Source: PlantRegMap
Method: promoter scan with the factor's binding motif, no further support

Genes with the motif in their promoter, continued:
Kalax.0189s0076, Kalax.0001s0211, Kalax.0762s0015, Kalax.0827s0010, Kalax.0300s0039, Kalax.0091s0066, Kalax.0341s0016, Kalax.0310s0007, Kalax.0049s0081, Kalax.0302s0042, Kalax.0097s0069, Kalax.1322s0007, Kalax.0067s0099, Kalax.0013s0226, Kalax.1425s0002, Kalax.0060s0107, Kalax.0176s0027, Kalax.0064s0087, Kalax.0027s0028, Kalax.0011s0213, Kalax.0661s0014, Kalax.0016s0228, Kalax.0011s0159, Kalax.0779s0006, Kalax.0283s0058,
Kalax.0451s0059, Kalax.0530s0014, Kalax.0128s0002, Kalax.0136s0070, Kalax.0179s0001, Kalax.0002s0060, Kalax.0141s0009, Kalax.0160s0004, Kalax.0017s0224, Kalax.0237s0047, Kalax.0872s0011, Kalax.0122s0007, Kalax.0015s0079, Kalax.0370s0023, Kalax.0222s0009, Kalax.0592s0020, Kalax.0366s0022, Kalax.0022s0130, Kalax.0054s0054, Kalax.0047s0085, Kalax.0273s0017, Kalax.0765s0016, Kalax.0028s0202, Kalax.0110s0024, Kalax.0017s0127,
Kalax.0033s0086, Kalax.0340s0009, Kalax.0001s0045, Kalax.0041s0099, Kalax.1243s0006, Kalax.0161s0044, Kalax.0006s0095, Kalax.1461s0006, Kalax.0316s0046, Kalax.0118s0062, Kalax.0466s0003, Kalax.0249s0030, Kalax.0018s0143, Kalax.0576s0014, Kalax.1551s0004, Kalax.0010s0115, Kalax.1575s0004, Kalax.0496s0039, Kalax.0216s0051, Kalax.0022s0129, Kalax.0580s0009, Kalax.1116s0013, Kalax.0545s0006, Kalax.0496s0034, Kalax.0252s0041,
Kalax.0983s0004, Kalax.0114s0102, Kalax.0369s0032, Kalax.0450s0007, Kalax.0410s0016, Kalax.0555s0029, Kalax.0278s0047, Kalax.0019s0025, Kalax.0001s0090, Kalax.0052s0066, Kalax.1028s0007, Kalax.1208s0001, Kalax.0865s0003, Kalax.0158s0038, Kalax.1118s0005, Kalax.0274s0034, Kalax.0021s0076, Kalax.0225s0040, Kalax.0126s0003, Kalax.0246s0016, Kalax.0016s0174, Kalax.0835s0025, Kalax.0168s0070, Kalax.0564s0001, Kalax.0527s0009,
Kalax.1301s0002, Kalax.1200s0004, Kalax.0596s0027, Kalax.0367s0014, Kalax.0063s0144, Kalax.0218s0011, Kalax.0236s0055, Kalax.0161s0041, Kalax.0862s0020, Kalax.0039s0168, Kalax.0045s0099, Kalax.0060s0094, Kalax.1664s0003, Kalax.0692s0004, Kalax.0011s0134, Kalax.0899s0008, Kalax.0550s0019, Kalax.0241s0044, Kalax.0153s0011, Kalax.0292s0017, Kalax.0063s0052, Kalax.0670s0023, Kalax.0049s0139, Kalax.0125s0030, Kalax.0239s0017,
Kalax.1074s0009, Kalax.0409s0005, Kalax.0071s0021, Kalax.0468s0008, Kalax.0602s0012, Kalax.0126s0034, Kalax.0943s0013, Kalax.0263s0014, Kalax.0064s0063, Kalax.0446s0035, Kalax.0065s0109, Kalax.0152s0090, Kalax.0784s0002, Kalax.0579s0013, Kalax.0152s0006, Kalax.0453s0005, Kalax.0382s0012, Kalax.1200s0013, Kalax.0061s0054, Kalax.0109s0029, Kalax.0579s0019, Kalax.0080s0023, Kalax.1345s0005, Kalax.0048s0053, Kalax.0421s0054,
Kalax.1017s0013, Kalax.0572s0002, Kalax.0082s0048, Kalax.1296s0002, Kalax.0181s0076, Kalax.0858s0005, Kalax.0088s0030, Kalax.0785s0022, Kalax.0638s0012, Kalax.0535s0013, Kalax.0239s0044, Kalax.0239s0018, Kalax.0771s0009, Kalax.0072s0098, Kalax.0192s0043, Kalax.0294s0013, Kalax.0001s0197, Kalax.0269s0043, Kalax.0388s0032, Kalax.0481s0017, Kalax.1093s0007, Kalax.0279s0008, Kalax.0088s0026, Kalax.0029s0070, Kalax.0201s0024,
Kalax.0314s0034, Kalax.0933s0007, Kalax.0349s0005, Kalax.0057s0067, Kalax.0045s0092, Kalax.0001s0030, Kalax.0331s0018, Kalax.0136s0050, Kalax.0482s0024, Kalax.0130s0045, Kalax.0176s0032, Kalax.0112s0095, Kalax.0497s0019, Kalax.0149s0066, Kalax.0489s0016, Kalax.0696s0023, Kalax.0318s0026, Kalax.0387s0013, Kalax.0084s0097, Kalax.0130s0007, Kalax.0005s0311, Kalax.0002s0265, Kalax.0053s0134, Kalax.0111s0045, Kalax.0058s0066,
Kalax.0244s0037, Kalax.0061s0067, Kalax.0039s0157, Kalax.0958s0009, Kalax.0073s0084, Kalax.0163s0010, Kalax.0226s0040, Kalax.0153s0056, Kalax.0494s0020, Kalax.0090s0051, Kalax.1343s0001, Kalax.0143s0051, Kalax.0633s0016, Kalax.1101s0009, Kalax.1161s0005, Kalax.0178s0075, Kalax.0341s0033, Kalax.1351s0007, Kalax.0001s0087, Kalax.0140s0027, Kalax.0162s0011, Kalax.0310s0003, Kalax.0065s0045, Kalax.0167s0047, Kalax.1465s0003,
Kalax.0420s0053, Kalax.0342s0030, Kalax.0064s0113, Kalax.0584s0011, Kalax.0042s0106, Kalax.0773s0032, Kalax.0458s0016, Kalax.1693s0001, Kalax.0408s0011, Kalax.0669s0024, Kalax.0015s0211, Kalax.0300s0021, Kalax.0218s0006, Kalax.0009s0242, Kalax.0517s0004, Kalax.0835s0024, Kalax.0077s0084, Kalax.0297s0050, Kalax.0512s0012, Kalax.0588s0022, Kalax.0032s0085, Kalax.1470s0001, Kalax.0012s0250, Kalax.0248s0048, Kalax.0973s0010,
Kalax.0171s0036, Kalax.0364s0027, Kalax.0319s0031, Kalax.0087s0083, Kalax.0056s0103, Kalax.0214s0039, Kalax.0122s0001, Kalax.0285s0030, Kalax.0032s0108, Kalax.0085s0003, Kalax.0001s0189, Kalax.0134s0049, Kalax.0130s0079, Kalax.0864s0001, Kalax.0042s0011, Kalax.0242s0003, Kalax.1519s0004, Kalax.0270s0031, Kalax.0384s0035, Kalax.0446s0013, Kalax.0387s0049, Kalax.0090s0025, Kalax.0066s0068, Kalax.0505s0007, Kalax.0512s0019,
Kalax.0100s0043, Kalax.0310s0016, Kalax.0081s0091, Kalax.0892s0013, Kalax.0152s0041, Kalax.0055s0064, Kalax.0298s0072, Kalax.0714s0004, Kalax.0405s0011, Kalax.0304s0008, Kalax.0038s0145, Kalax.0634s0007, Kalax.0695s0016, Kalax.0344s0013, Kalax.0408s0017, Kalax.0144s0011, Kalax.0955s0016, Kalax.0053s0069, Kalax.0828s0017, Kalax.0029s0014, Kalax.0092s0070, Kalax.1063s0007, Kalax.0123s0043, Kalax.0196s0064, Kalax.0850s0001,
Kalax.0265s0038, Kalax.0346s0025, Kalax.0163s0012, Kalax.0095s0017, Kalax.0375s0053, Kalax.0010s0170, Kalax.0259s0036, Kalax.0056s0048, Kalax.0115s0040, Kalax.0203s0051, Kalax.0943s0012, Kalax.0100s0016, Kalax.0158s0042, Kalax.0156s0078, Kalax.0091s0012, Kalax.0764s0002, Kalax.0143s0015, Kalax.0176s0062, Kalax.1211s0007, Kalax.0254s0034, Kalax.0196s0046, Kalax.0833s0014, Kalax.0124s0075, Kalax.1020s0005, Kalax.0041s0018,
Kalax.0024s0054, Kalax.0205s0007, Kalax.0060s0109, Kalax.0189s0064, Kalax.0066s0082, Kalax.0034s0001, Kalax.0818s0015, Kalax.0220s0037, Kalax.0012s0202, Kalax.0899s0011, Kalax.0952s0001, Kalax.0660s0001, Kalax.0049s0141, Kalax.0306s0004, Kalax.0494s0013, Kalax.0402s0032, Kalax.0408s0023, Kalax.0008s0118, Kalax.0105s0074, Kalax.0386s0027, Kalax.0043s0105, Kalax.0031s0032, Kalax.0051s0106, Kalax.0049s0049, Kalax.0704s0005,
Kalax.0031s0101, Kalax.0084s0093, Kalax.0161s0046, Kalax.0003s0195, Kalax.0024s0081, Kalax.1083s0003, Kalax.0499s0013, Kalax.0009s0186, Kalax.0532s0005, Kalax.0009s0168, Kalax.1382s0003, Kalax.0162s0031, Kalax.0921s0003, Kalax.0491s0035, Kalax.0052s0114, Kalax.0011s0042, Kalax.0185s0056, Kalax.0831s0007, Kalax.0822s0015, Kalax.0568s0035, Kalax.0293s0007, Kalax.0058s0076, Kalax.0056s0071, Kalax.0006s0220, Kalax.0755s0010,
Kalax.1553s0002, Kalax.1139s0006, Kalax.0009s0091, Kalax.0314s0041, Kalax.0014s0106, Kalax.0045s0049, Kalax.0136s0010, Kalax.1114s0008, Kalax.0121s0015, Kalax.0177s0069, Kalax.1127s0009, Kalax.0581s0016, Kalax.0213s0019, Kalax.0066s0079, Kalax.0709s0009, Kalax.0158s0056, Kalax.0012s0019, Kalax.0450s0020, Kalax.0003s0088, Kalax.0019s0003, Kalax.0028s0173, Kalax.0312s0009, Kalax.0045s0053, Kalax.0542s0011, Kalax.0250s0044,
Kalax.0117s0008, Kalax.0545s0018, Kalax.0407s0002, Kalax.0782s0014, Kalax.0326s0029, Kalax.0016s0122, Kalax.0052s0015, Kalax.0020s0074, Kalax.0481s0012, Kalax.0421s0042, Kalax.0836s0013, Kalax.0402s0003, Kalax.0361s0039, Kalax.0092s0002, Kalax.0449s0007, Kalax.0016s0024, Kalax.0035s0033, Kalax.0247s0045, Kalax.0126s0061, Kalax.0388s0038, Kalax.0381s0024, Kalax.0045s0055, Kalax.0285s0020, Kalax.0632s0005, Kalax.0114s0001,
Kalax.0040s0078, Kalax.0036s0136, Kalax.0068s0090, Kalax.0018s0153, Kalax.0027s0044, Kalax.0121s0023, Kalax.1733s0001, Kalax.0255s0008, Kalax.0014s0149, Kalax.0384s0004, Kalax.0700s0005, Kalax.0154s0018, Kalax.0532s0029, Kalax.0639s0007, Kalax.0057s0154, Kalax.0012s0041, Kalax.0067s0108, Kalax.0127s0033, Kalax.0835s0002, Kalax.0726s0009, Kalax.0039s0133, Kalax.0037s0064, Kalax.1123s0005, Kalax.0211s0004, Kalax.0303s0041,
Kalax.0485s0022, Kalax.0053s0101, Kalax.1182s0014, Kalax.0010s0131, Kalax.1176s0005, Kalax.0006s0259, Kalax.0493s0058, Kalax.1194s0003, Kalax.0014s0094, Kalax.2634s0001, Kalax.1288s0005, Kalax.0128s0023, Kalax.0079s0027, Kalax.0091s0049, Kalax.0026s0157, Kalax.0032s0015, Kalax.0101s0033, Kalax.0492s0016, Kalax.0204s0086, Kalax.0008s0124, Kalax.1000s0007, Kalax.0310s0059, Kalax.0011s0061, Kalax.0298s0054, Kalax.0634s0026,
Kalax.0013s0077, Kalax.0883s0005, Kalax.0170s0029, Kalax.1296s0003, Kalax.0040s0015, Kalax.0034s0128, Kalax.0044s0081, Kalax.0125s0026, Kalax.0123s0022, Kalax.0322s0022, Kalax.0410s0023, Kalax.0387s0038, Kalax.1084s0007, Kalax.1152s0002, Kalax.1190s0004, Kalax.0007s0072, Kalax.0005s0297, Kalax.0026s0133, Kalax.0042s0051, Kalax.0429s0002, Kalax.0293s0026, Kalax.0055s0087, Kalax.0198s0049, Kalax.1015s0011, Kalax.0090s0028,
Kalax.0724s0004, Kalax.0565s0012, Kalax.0027s0116, Kalax.0260s0037, Kalax.0644s0018, Kalax.1270s0009, Kalax.1111s0013, Kalax.0027s0140, Kalax.0391s0034, Kalax.0136s0060, Kalax.0031s0063, Kalax.0010s0213, Kalax.0046s0017, Kalax.0225s0058, Kalax.0119s0030, Kalax.0197s0014, Kalax.0052s0084, Kalax.0234s0058, Kalax.0670s0015, Kalax.1215s0002, Kalax.0163s0027, Kalax.0133s0044, Kalax.1193s0007, Kalax.0467s0013, Kalax.0080s0050,
Kalax.0658s0027, Kalax.0065s0039, Kalax.0616s0006, Kalax.0327s0027, Kalax.0298s0038, Kalax.1412s0004, Kalax.0115s0058, Kalax.0794s0005, Kalax.0316s0007, Kalax.0059s0078, Kalax.1699s0003, Kalax.0602s0010, Kalax.0008s0057, Kalax.2068s0002, Kalax.0781s0003, Kalax.0441s0023, Kalax.0297s0054, Kalax.0009s0162, Kalax.1849s0003, Kalax.0146s0003, Kalax.1553s0001, Kalax.0064s0084, Kalax.0443s0020, Kalax.0044s0084, Kalax.1403s0003,
Kalax.0375s0050, Kalax.0464s0033, Kalax.0159s0055, Kalax.0344s0006, Kalax.0793s0002, Kalax.0005s0222, Kalax.1272s0005, Kalax.0193s0036, Kalax.0125s0020, Kalax.0167s0004, Kalax.1031s0018, Kalax.0152s0082, Kalax.0038s0147, Kalax.0007s0134, Kalax.0101s0046, Kalax.0029s0130, Kalax.0119s0032, Kalax.0243s0028, Kalax.0210s0008, Kalax.0081s0087, Kalax.1039s0002, Kalax.0377s0051, Kalax.0062s0063, Kalax.0176s0012, Kalax.0015s0110,
Kalax.0502s0007, Kalax.0029s0118, Kalax.0643s0018, Kalax.0006s0140, Kalax.0046s0038, Kalax.0011s0039, Kalax.0157s0066, Kalax.0451s0002, Kalax.1307s0001, Kalax.0779s0003, Kalax.0279s0007, Kalax.0026s0090, Kalax.0200s0006, Kalax.0001s0260, Kalax.0172s0003, Kalax.0012s0039, Kalax.0176s0034, Kalax.0445s0036, Kalax.0004s0246, Kalax.0429s0019, Kalax.0128s0063, Kalax.0131s0014, Kalax.0384s0017, Kalax.0113s0002, Kalax.0177s0088,
Kalax.0015s0016, Kalax.0119s0040, Kalax.0083s0056, Kalax.0423s0027, Kalax.1160s0001, Kalax.0812s0014, Kalax.0026s0013, Kalax.0006s0213, Kalax.0052s0108, Kalax.0232s0010, Kalax.0861s0014, Kalax.1671s0002, Kalax.0182s0014, Kalax.0075s0073, Kalax.0071s0022, Kalax.0734s0012, Kalax.0324s0020, Kalax.1715s0004, Kalax.0295s0023, Kalax.0039s0162, Kalax.1083s0008, Kalax.0293s0012, Kalax.0130s0078, Kalax.0870s0013, Kalax.0003s0130,
Kalax.0336s0006, Kalax.0001s0237, Kalax.0123s0001, Kalax.1330s0001, Kalax.0091s0059, Kalax.0989s0011, Kalax.0441s0053, Kalax.0280s0024, Kalax.1611s0004, Kalax.0277s0063, Kalax.0252s0008, Kalax.0015s0190, Kalax.0128s0068, Kalax.0008s0154, Kalax.0226s0051, Kalax.0162s0029, Kalax.0465s0013, Kalax.0227s0038, Kalax.1244s0001, Kalax.0006s0173, Kalax.0545s0002, Kalax.0004s0108, Kalax.0568s0028, Kalax.0292s0043, Kalax.0034s0158,
Kalax.0341s0002, Kalax.0159s0072, Kalax.0032s0075, Kalax.0033s0097, Kalax.0104s0106, Kalax.0477s0011, Kalax.0847s0003, Kalax.0032s0116, Kalax.0005s0100, Kalax.0002s0333, Kalax.0230s0001, Kalax.0287s0013, Kalax.0104s0049, Kalax.0387s0053, Kalax.0580s0014, Kalax.0253s0016, Kalax.0439s0009, Kalax.0350s0023, Kalax.0232s0020, Kalax.0155s0057, Kalax.0327s0017, Kalax.0361s0038, Kalax.1053s0002, Kalax.1098s0006, Kalax.2853s0001,
Kalax.0551s0016, Kalax.0137s0025, Kalax.0512s0006, Kalax.0243s0005, Kalax.0747s0010, Kalax.0038s0015, Kalax.0877s0002, Kalax.0140s0061, Kalax.0585s0019, Kalax.0430s0030, Kalax.0399s0018, Kalax.0969s0001, Kalax.0142s0021, Kalax.0025s0015, Kalax.0515s0006, Kalax.0907s0002, Kalax.0014s0150, Kalax.1375s0001, Kalax.0091s0041, Kalax.1821s0001, Kalax.0433s0021, Kalax.0475s0007, Kalax.0203s0053, Kalax.0004s0301, Kalax.0280s0008,
Kalax.0072s0099, Kalax.0186s0002, Kalax.0143s0053, Kalax.1083s0004, Kalax.0062s0098, Kalax.0033s0070, Kalax.0034s0035, Kalax.1150s0007, Kalax.0847s0021, Kalax.0113s0026, Kalax.1491s0004, Kalax.0036s0074, Kalax.0185s0044, Kalax.0253s0031, Kalax.0022s0191, Kalax.0492s0030, Kalax.0541s0023, Kalax.0703s0014, Kalax.0052s0019, Kalax.0022s0068, Kalax.0062s0045, Kalax.0427s0026, Kalax.0536s0033, Kalax.0246s0020, Kalax.0246s0024,
Kalax.0945s0014, Kalax.0790s0003, Kalax.0162s0007, Kalax.0058s0090, Kalax.0312s0026, Kalax.0476s0017, Kalax.0027s0026, Kalax.0275s0054, Kalax.0110s0094, Kalax.0028s0140, Kalax.0092s0031, Kalax.0767s0022, Kalax.0131s0018, Kalax.0297s0055, Kalax.0722s0027, Kalax.0499s0024, Kalax.1176s0004, Kalax.0034s0058, Kalax.0050s0111, Kalax.0546s0003, Kalax.0063s0061, Kalax.0310s0052, Kalax.0353s0018, Kalax.0105s0044, Kalax.0891s0009,
Kalax.0018s0087, Kalax.0122s0004, Kalax.0029s0076, Kalax.0534s0016, Kalax.0614s0008, Kalax.0030s0026, Kalax.0057s0036, Kalax.0040s0099, Kalax.1472s0007, Kalax.0377s0016, Kalax.0110s0091, Kalax.1043s0011, Kalax.0500s0005, Kalax.0084s0103, Kalax.0164s0057, Kalax.1083s0001, Kalax.1055s0008, Kalax.0089s0016, Kalax.0092s0026, Kalax.0041s0142, Kalax.0542s0014, Kalax.0070s0077, Kalax.0338s0028, Kalax.0628s0010, Kalax.0273s0007,
Kalax.0878s0011, Kalax.0003s0224, Kalax.0013s0152, Kalax.0400s0029, Kalax.0006s0003, Kalax.0328s0008, Kalax.0065s0089, Kalax.0300s0007, Kalax.0022s0031, Kalax.0006s0138, Kalax.0333s0043, Kalax.0100s0014, Kalax.0078s0013, Kalax.0004s0113, Kalax.0073s0048, Kalax.0565s0014, Kalax.0742s0010, Kalax.0030s0130, Kalax.0110s0009, Kalax.0049s0136, Kalax.1221s0006, Kalax.0341s0003, Kalax.0034s0063, Kalax.0164s0010, Kalax.0954s0004,
Kalax.0964s0004, Kalax.0745s0016, Kalax.1423s0007, Kalax.1319s0010, Kalax.1334s0001, Kalax.0017s0160, Kalax.0361s0007, Kalax.0553s0015, Kalax.0423s0018, Kalax.0660s0020, Kalax.0044s0057, Kalax.0481s0011, Kalax.2342s0001, Kalax.0116s0004, Kalax.0034s0046, Kalax.0189s0062, Kalax.0147s0059, Kalax.0031s0018, Kalax.0775s0016, Kalax.0280s0046, Kalax.0204s0061, Kalax.0195s0016, Kalax.0292s0040, Kalax.1083s0010, Kalax.0391s0015,
Kalax.0441s0007, Kalax.0415s0015, Kalax.0414s0031, Kalax.0109s0102, Kalax.0174s0057, Kalax.0130s0020, Kalax.0324s0024, Kalax.0300s0031, Kalax.0536s0001, Kalax.1150s0009, Kalax.0029s0090, Kalax.0074s0003, Kalax.0548s0011, Kalax.0134s0029, Kalax.0052s0009, Kalax.0204s0003, Kalax.1194s0010, Kalax.1001s0015, Kalax.0427s0022, Kalax.0660s0018, Kalax.0507s0022, Kalax.0042s0057, Kalax.0387s0037, Kalax.0399s0016, Kalax.0091s0111,
Kalax.0071s0051, Kalax.0462s0029, Kalax.0275s0019, Kalax.0033s0047, Kalax.0695s0003, Kalax.0217s0056, Kalax.1108s0009, Kalax.0034s0115, Kalax.0201s0043, Kalax.0003s0200, Kalax.0833s0007, Kalax.0320s0012, Kalax.0377s0021, Kalax.0111s0083, Kalax.0347s0041, Kalax.0290s0003, Kalax.0977s0013, Kalax.0024s0133, Kalax.0093s0019, Kalax.0669s0005, Kalax.0077s0030, Kalax.0055s0138, Kalax.0047s0097, Kalax.0085s0035, Kalax.0038s0128,
Kalax.0132s0001, Kalax.0239s0048, Kalax.0371s0031, Kalax.0778s0006, Kalax.0596s0033, Kalax.1353s0001, Kalax.0063s0009, Kalax.0721s0012, Kalax.1149s0003, Kalax.0575s0024, Kalax.0500s0006, Kalax.0778s0012, Kalax.0105s0033, Kalax.0514s0036, Kalax.1142s0008, Kalax.0097s0001, Kalax.0155s0058, Kalax.0410s0004, Kalax.0319s0029, Kalax.0032s0062, Kalax.0014s0035, Kalax.0041s0127, Kalax.0252s0021, Kalax.0009s0233, Kalax.0310s0025,
Kalax.0667s0023, Kalax.1182s0004, Kalax.0375s0023, Kalax.0983s0008, Kalax.1454s0001, Kalax.0694s0005, Kalax.0225s0063, Kalax.0938s0013, Kalax.0147s0057, Kalax.0331s0020, Kalax.0989s0004, Kalax.0342s0029, Kalax.0665s0017, Kalax.0055s0134, Kalax.0105s0022, Kalax.0258s0029, Kalax.0943s0008, Kalax.0048s0079, Kalax.0130s0095, Kalax.0018s0163, Kalax.0099s0080, Kalax.0473s0037, Kalax.0164s0075, Kalax.0325s0006, Kalax.0968s0007,
Kalax.0631s0023, Kalax.0138s0013, Kalax.0103s0092, Kalax.0592s0006, Kalax.1268s0007, Kalax.1140s0004, Kalax.0675s0014, Kalax.0056s0102, Kalax.1137s0004, Kalax.0265s0011, Kalax.0262s0018, Kalax.0465s0020, Kalax.0043s0080, Kalax.0416s0010, Kalax.0001s0240, Kalax.0230s0034, Kalax.0153s0013, Kalax.0722s0024, Kalax.0809s0006, Kalax.0068s0096, Kalax.0317s0027, Kalax.0340s0023, Kalax.0433s0002, Kalax.0887s0003, Kalax.0017s0097,
Kalax.0229s0073, Kalax.0100s0075, Kalax.0322s0021, Kalax.0408s0029, Kalax.0011s0111, Kalax.1209s0009, Kalax.0796s0009, Kalax.0904s0019, Kalax.0013s0177, Kalax.0027s0093, Kalax.0152s0072, Kalax.0545s0001, Kalax.0068s0086, Kalax.0738s0016, Kalax.0540s0017, Kalax.1080s0013, Kalax.0693s0012, Kalax.0516s0028, Kalax.0225s0062, Kalax.0060s0006, Kalax.0061s0081, Kalax.0098s0053, Kalax.0683s0017, Kalax.1092s0006, Kalax.0675s0004,
Kalax.0696s0007, Kalax.0036s0125, Kalax.1059s0006, Kalax.0001s0083, Kalax.0418s0043, Kalax.0007s0099, Kalax.0169s0018, Kalax.1262s0007, Kalax.0507s0020, Kalax.0232s0051, Kalax.0053s0075, Kalax.0664s0002, Kalax.1080s0014, Kalax.0431s0017, Kalax.0004s0203, Kalax.0255s0013, Kalax.0299s0028, Kalax.0215s0010, Kalax.0163s0032, Kalax.0628s0001, Kalax.0078s0089, Kalax.0140s0038, Kalax.0471s0014, Kalax.0328s0048, Kalax.0735s0018,
Kalax.0948s0004, Kalax.1059s0003, Kalax.0244s0049, Kalax.0397s0002, Kalax.0045s0006, Kalax.0277s0060, Kalax.0173s0002, Kalax.0308s0028, Kalax.0211s0001, Kalax.0054s0100, Kalax.0812s0009, Kalax.0155s0054, Kalax.0888s0002, Kalax.0069s0025, Kalax.0030s0105, Kalax.1296s0001, Kalax.0419s0011, Kalax.0032s0155, Kalax.0046s0048, Kalax.0198s0009, Kalax.0196s0026, Kalax.0400s0027, Kalax.1401s0006, Kalax.0522s0042, Kalax.0168s0003,
Kalax.0710s0022, Kalax.0013s0046, Kalax.0042s0019, Kalax.0021s0110, Kalax.0051s0090, Kalax.0050s0077, Kalax.0338s0015, Kalax.0028s0110, Kalax.0710s0024, Kalax.0033s0154, Kalax.0002s0095, Kalax.0014s0160, Kalax.0165s0029, Kalax.0557s0006, Kalax.0002s0292, Kalax.0140s0020, Kalax.0549s0025, Kalax.0843s0013, Kalax.0858s0007, Kalax.0218s0035, Kalax.0008s0203, Kalax.0426s0022, Kalax.0038s0172, Kalax.0146s0059, Kalax.0214s0032,
Kalax.0398s0031, Kalax.0596s0036, Kalax.0251s0036, Kalax.0009s0060, Kalax.0119s0011, Kalax.0342s0035, Kalax.0469s0003, Kalax.0002s0230, Kalax.0445s0011, Kalax.1404s0007, Kalax.0740s0008, Kalax.0044s0151, Kalax.0222s0024, Kalax.0002s0123, Kalax.0012s0194, Kalax.0006s0160, Kalax.0099s0075, Kalax.0962s0013, Kalax.0579s0025, Kalax.0018s0112, Kalax.0654s0017, Kalax.0199s0009, Kalax.0026s0130, Kalax.0140s0078, Kalax.0241s0046,
Kalax.0013s0112, Kalax.0386s0003, Kalax.0019s0159, Kalax.0328s0042, Kalax.0281s0012, Kalax.0054s0115, Kalax.0092s0001, Kalax.0130s0002, Kalax.0183s0049, Kalax.0362s0041, Kalax.0230s0055, Kalax.0298s0060, Kalax.0194s0016, Kalax.0846s0011, Kalax.0592s0021, Kalax.0013s0060, Kalax.0035s0125, Kalax.0510s0015, Kalax.0459s0018, Kalax.0005s0145, Kalax.1008s0013, Kalax.1115s0005, Kalax.0075s0071, Kalax.0174s0058, Kalax.0197s0009,
Kalax.1549s0001, Kalax.0091s0047, Kalax.0043s0063, Kalax.0299s0029, Kalax.0048s0019, Kalax.0286s0021, Kalax.0015s0156, Kalax.0231s0047, Kalax.0345s0049, Kalax.0136s0015, Kalax.0072s0008, Kalax.0300s0050, Kalax.1278s0003, Kalax.0082s0055, Kalax.0460s0021, Kalax.1095s0010, Kalax.0026s0180, Kalax.0057s0050, Kalax.0109s0053, Kalax.0056s0135, Kalax.0658s0017, Kalax.0364s0002, Kalax.0395s0013, Kalax.0093s0021, Kalax.0297s0012,
Kalax.0755s0014, Kalax.0005s0074, Kalax.0160s0018, Kalax.0218s0017, Kalax.0216s0034, Kalax.0227s0027, Kalax.0077s0032, Kalax.0614s0007, Kalax.0028s0179, Kalax.0606s0007, Kalax.0025s0020, Kalax.0002s0268, Kalax.0248s0040, Kalax.0007s0157, Kalax.0860s0004, Kalax.0045s0066, Kalax.0144s0012, Kalax.0232s0048, Kalax.0168s0074, Kalax.0764s0013, Kalax.0050s0027, Kalax.0621s0002, Kalax.0180s0003, Kalax.0931s0001, Kalax.0488s0007,
Kalax.0189s0045, Kalax.0005s0245, Kalax.0088s0048, Kalax.1257s0003, Kalax.0014s0175, Kalax.0858s0008, Kalax.1290s0007, Kalax.0189s0030, Kalax.0052s0113, Kalax.0031s0082, Kalax.0011s0062, Kalax.0354s0003, Kalax.0483s0014, Kalax.0965s0007, Kalax.0903s0004, Kalax.0051s0100, Kalax.0511s0013, Kalax.0911s0003, Kalax.0357s0011, Kalax.0079s0010, Kalax.0294s0030, Kalax.0011s0172, Kalax.0110s0057, Kalax.0522s0012, Kalax.0036s0126,
Kalax.0973s0006, Kalax.0824s0010, Kalax.0454s0020, Kalax.0373s0032, Kalax.0717s0002, Kalax.0071s0025, Kalax.0602s0004, Kalax.0756s0006, Kalax.0120s0067, Kalax.0038s0038, Kalax.0002s0332, Kalax.0137s0082, Kalax.0230s0040, Kalax.0185s0002, Kalax.0317s0030, Kalax.0997s0007, Kalax.0038s0138, Kalax.0195s0072, Kalax.0738s0021, Kalax.0287s0034, Kalax.0063s0140, Kalax.0034s0110, Kalax.0510s0010, Kalax.0250s0034, Kalax.0733s0019,
Kalax.0110s0073, Kalax.0310s0042, Kalax.1235s0004, Kalax.1627s0004, Kalax.0037s0130, Kalax.0043s0002, Kalax.0051s0089, Kalax.0008s0021, Kalax.0187s0009, Kalax.0091s0053, Kalax.0399s0022, Kalax.0085s0100, Kalax.0421s0010, Kalax.0506s0016, Kalax.1032s0004, Kalax.0164s0085, Kalax.0063s0141, Kalax.0066s0087, Kalax.0773s0024, Kalax.0009s0030, Kalax.0091s0003, Kalax.0200s0012, Kalax.0247s0049, Kalax.0393s0007, Kalax.0122s0062,
Kalax.0233s0031, Kalax.0198s0033, Kalax.0012s0204, Kalax.0693s0016, Kalax.0107s0020, Kalax.0210s0018, Kalax.0099s0051, Kalax.0164s0049, Kalax.0097s0022, Kalax.0117s0038, Kalax.0733s0011, Kalax.0017s0158, Kalax.0585s0013, Kalax.0013s0159, Kalax.0001s0086, Kalax.0085s0018, Kalax.0089s0049, Kalax.0596s0020, Kalax.0130s0092, Kalax.0029s0071, Kalax.0943s0018, Kalax.0965s0003, Kalax.0052s0023, Kalax.0018s0060, Kalax.0144s0018,
Kalax.0320s0024, Kalax.0008s0183, Kalax.0063s0091, Kalax.0024s0102, Kalax.0218s0059, Kalax.0267s0026, Kalax.0450s0008, Kalax.0941s0004, Kalax.0490s0033, Kalax.0630s0006, Kalax.0053s0056, Kalax.0050s0016, Kalax.0456s0008, Kalax.0037s0056, Kalax.1966s0003, Kalax.0030s0133, Kalax.1613s0002, Kalax.0687s0013, Kalax.0132s0030, Kalax.0037s0102, Kalax.0518s0003, Kalax.0026s0034, Kalax.0591s0013, Kalax.0358s0025, Kalax.0151s0016,
Kalax.0004s0172, Kalax.0195s0011, Kalax.1670s0003, Kalax.0223s0014, Kalax.0653s0008, Kalax.0003s0238, Kalax.0600s0013, Kalax.0087s0057, Kalax.0291s0031, Kalax.0197s0025, Kalax.0012s0115, Kalax.0445s0044, Kalax.0009s0192, Kalax.0336s0025, Kalax.0857s0002, Kalax.0485s0010, Kalax.0438s0035, Kalax.0662s0007, Kalax.0543s0003, Kalax.0396s0001, Kalax.0608s0004, Kalax.0778s0007, Kalax.0740s0010, Kalax.0109s0097, Kalax.0029s0143,
Kalax.0075s0010, Kalax.0375s0034, Kalax.0050s0106, Kalax.0060s0131, Kalax.0792s0009, Kalax.0169s0009, Kalax.0678s0008, Kalax.0027s0017, Kalax.0028s0060, Kalax.0277s0014, Kalax.0767s0019, Kalax.0039s0031, Kalax.0043s0125, Kalax.0029s0075, Kalax.0078s0079, Kalax.0231s0002, Kalax.0096s0091, Kalax.0134s0059, Kalax.0014s0030, Kalax.0150s0068, Kalax.0040s0012, Kalax.0237s0030, Kalax.0277s0059, Kalax.0014s0118, Kalax.0984s0002,
Kalax.0196s0044, Kalax.0696s0008, Kalax.0011s0117, Kalax.0019s0006, Kalax.0218s0062, Kalax.0146s0017, Kalax.0873s0013, Kalax.0126s0071, Kalax.0137s0069, Kalax.0183s0028, Kalax.1387s0007, Kalax.1024s0007, Kalax.0115s0107, Kalax.0437s0041, Kalax.0162s0084, Kalax.0492s0020, Kalax.0160s0033, Kalax.0132s0015, Kalax.0152s0094, Kalax.0421s0001, Kalax.1492s0001, Kalax.1352s0004, Kalax.1325s0001, Kalax.0172s0012, Kalax.0118s0019,
Kalax.0008s0031, Kalax.0401s0016, Kalax.0704s0019, Kalax.0287s0022, Kalax.0172s0061, Kalax.0297s0040, Kalax.1230s0003, Kalax.0252s0013, Kalax.1205s0002, Kalax.0213s0001, Kalax.0451s0029, Kalax.0122s0058, Kalax.0867s0005, Kalax.0022s0110, Kalax.0006s0011, Kalax.0758s0013, Kalax.0693s0023, Kalax.1296s0006, Kalax.0853s0005, Kalax.0006s0194, Kalax.0181s0066, Kalax.0163s0031, Kalax.0205s0053, Kalax.0027s0054, Kalax.0139s0080,
Kalax.0233s0057, Kalax.0468s0030, Kalax.0702s0009, Kalax.0095s0022, Kalax.0155s0045, Kalax.1043s0012, Kalax.0034s0099, Kalax.1633s0004, Kalax.0183s0045, Kalax.0545s0032, Kalax.0555s0030, Kalax.0302s0014, Kalax.0301s0023, Kalax.0239s0051, Kalax.0921s0010, Kalax.0350s0022, Kalax.0905s0002, Kalax.0278s0044, Kalax.0097s0038, Kalax.0006s0260, Kalax.0094s0064, Kalax.0013s0138, Kalax.0014s0007, Kalax.0930s0010, Kalax.1670s0005,
Kalax.0194s0031, Kalax.0994s0003, Kalax.0336s0053, Kalax.0333s0021, Kalax.0381s0001, Kalax.0012s0185, Kalax.0442s0033, Kalax.0064s0057, Kalax.0147s0020, Kalax.0393s0012, Kalax.0175s0012, Kalax.0387s0039, Kalax.0259s0008, Kalax.0348s0025, Kalax.0714s0006, Kalax.0204s0007, Kalax.0173s0021, Kalax.0024s0174, Kalax.0579s0026, Kalax.0652s0003, Kalax.0100s0036, Kalax.0028s0005, Kalax.0669s0019, Kalax.0036s0032, Kalax.0037s0021,
Kalax.0058s0048, Kalax.0768s0007, Kalax.0825s0007, Kalax.0068s0044, Kalax.0006s0238, Kalax.0139s0082, Kalax.0109s0045, Kalax.0301s0006, Kalax.0030s0139, Kalax.0206s0041, Kalax.1183s0008, Kalax.0760s0008, Kalax.0562s0007, Kalax.0003s0102, Kalax.0731s0002, Kalax.1080s0012, Kalax.1263s0001, Kalax.0063s0066, Kalax.0115s0051, Kalax.0107s0046, Kalax.0191s0035, Kalax.0428s0007, Kalax.0156s0013, Kalax.0183s0012, Kalax.0066s0089,
Kalax.1129s0010, Kalax.0066s0083, Kalax.0053s0008, Kalax.0718s0007, Kalax.0060s0073, Kalax.1162s0001, Kalax.0186s0057, Kalax.0039s0051, Kalax.0020s0196, Kalax.0670s0030, Kalax.0024s0134, Kalax.0658s0012, Kalax.0911s0006, Kalax.0175s0041, Kalax.0545s0033, Kalax.0212s0010, Kalax.0103s0042, Kalax.0240s0017, Kalax.0137s0084, Kalax.0761s0003, Kalax.0174s0003, Kalax.0079s0017, Kalax.0012s0011, Kalax.0284s0016, Kalax.0792s0002,
Kalax.0102s0026, Kalax.0406s0007, Kalax.0034s0048, Kalax.1132s0001, Kalax.0731s0006, Kalax.0238s0076, Kalax.0100s0034, Kalax.0022s0141, Kalax.0309s0026, Kalax.0022s0163, Kalax.0201s0016, Kalax.0033s0135, Kalax.1108s0002, Kalax.0138s0048, Kalax.0047s0036, Kalax.0793s0003, Kalax.0270s0021, Kalax.1288s0007, Kalax.0203s0009, Kalax.0045s0023, Kalax.0027s0122, Kalax.0269s0047, Kalax.0253s0044, Kalax.0192s0002, Kalax.0640s0002,
Kalax.0055s0140, Kalax.0039s0143, Kalax.1375s0007, Kalax.0204s0032, Kalax.0392s0029, Kalax.0093s0061, Kalax.0057s0037, Kalax.0020s0039, Kalax.0267s0023, Kalax.0475s0016, Kalax.0044s0101, Kalax.0516s0025, Kalax.0537s0021, Kalax.0195s0028, Kalax.0493s0034, Kalax.0078s0012, Kalax.0833s0017, Kalax.0204s0052, Kalax.0748s0007, Kalax.0256s0009, Kalax.0241s0040, Kalax.0008s0002, Kalax.0065s0069, Kalax.0631s0024, Kalax.0239s0066,
Kalax.0518s0018, Kalax.0137s0070, Kalax.0024s0074, Kalax.0091s0079, Kalax.0864s0002, Kalax.0052s0087, Kalax.0003s0196, Kalax.0061s0047, Kalax.0001s0039, Kalax.0347s0003, Kalax.0273s0021, Kalax.0529s0003, Kalax.0483s0022, Kalax.0146s0084, Kalax.0038s0042, Kalax.0507s0012, Kalax.0018s0018, Kalax.0530s0024, Kalax.0045s0015, Kalax.0149s0012, Kalax.0036s0096, Kalax.0011s0058, Kalax.1093s0003, Kalax.0194s0025, Kalax.0436s0009,
Kalax.0980s0001, Kalax.0784s0004, Kalax.0195s0023, Kalax.0029s0119, Kalax.0065s0112, Kalax.0311s0036, Kalax.0541s0021, Kalax.0346s0005, Kalax.0118s0046, Kalax.0016s0031, Kalax.0543s0010, Kalax.0115s0030, Kalax.0286s0037, Kalax.1043s0001, Kalax.1374s0003, Kalax.0038s0139, Kalax.0414s0036, Kalax.1403s0004, Kalax.0542s0013, Kalax.0131s0042, Kalax.0130s0044, Kalax.0032s0011, Kalax.0073s0001, Kalax.0573s0015, Kalax.0336s0035,
Kalax.0314s0030, Kalax.0321s0021, Kalax.0518s0011, Kalax.0162s0027, Kalax.1362s0003, Kalax.0827s0011, Kalax.0182s0021, Kalax.0385s0022, Kalax.0821s0006, Kalax.0816s0008, Kalax.0082s0040, Kalax.0088s0088, Kalax.0228s0037, Kalax.0428s0005, Kalax.0004s0312, Kalax.0007s0159, Kalax.0036s0122, Kalax.0246s0015, Kalax.0018s0058, Kalax.1005s0003, Kalax.0413s0014, Kalax.0589s0005, Kalax.0166s0030, Kalax.0311s0031, Kalax.0076s0084,
Kalax.0253s0051, Kalax.0501s0020, Kalax.0076s0062, Kalax.0277s0031, Kalax.0273s0012, Kalax.0002s0207, Kalax.0005s0202, Kalax.0362s0037, Kalax.0041s0059, Kalax.0085s0027, Kalax.0193s0050, Kalax.0065s0002, Kalax.0756s0008, Kalax.0998s0007, Kalax.0113s0009, Kalax.0197s0026, Kalax.0063s0018, Kalax.0087s0005, Kalax.0012s0264, Kalax.0206s0027, Kalax.0127s0013, Kalax.0377s0028, Kalax.0007s0146, Kalax.0157s0043, Kalax.0452s0009,
Kalax.0622s0012, Kalax.0117s0014, Kalax.0065s0022, Kalax.0007s0069, Kalax.0661s0008, Kalax.0009s0113, Kalax.1526s0005, Kalax.0322s0036, Kalax.0479s0010, Kalax.0544s0008, Kalax.0164s0008, Kalax.0254s0038, Kalax.0641s0004, Kalax.1515s0004, Kalax.0245s0005, Kalax.0445s0010, Kalax.0683s0010, Kalax.0039s0078, Kalax.0533s0013, Kalax.0329s0019, Kalax.0109s0027, Kalax.0598s0019, Kalax.0224s0042, Kalax.0843s0011, Kalax.0293s0011,
Kalax.0027s0002, Kalax.0066s0025, Kalax.0102s0073, Kalax.0568s0020, Kalax.0187s0032, Kalax.1805s0001, Kalax.0040s0110, Kalax.0150s0014, Kalax.0248s0036, Kalax.0130s0096, Kalax.0109s0014, Kalax.0129s0045, Kalax.0712s0003, Kalax.0204s0060, Kalax.0561s0007, Kalax.0481s0013, Kalax.0177s0047, Kalax.0109s0070, Kalax.0041s0128, Kalax.0007s0011, Kalax.1126s0002, Kalax.0026s0003, Kalax.0401s0017, Kalax.1399s0007, Kalax.0335s0012,
Kalax.0395s0037, Kalax.1181s0004, Kalax.1434s0007, Kalax.0020s0051, Kalax.0543s0038, Kalax.0126s0002, Kalax.0477s0005, Kalax.0172s0007, Kalax.0223s0018, Kalax.0180s0045, Kalax.0102s0077, Kalax.0084s0009, Kalax.0002s0155, Kalax.0822s0010, Kalax.0210s0059, Kalax.0244s0041, Kalax.0057s0116, Kalax.0078s0067, Kalax.0290s0001, Kalax.0007s0055, Kalax.1326s0006, Kalax.0866s0013, Kalax.0007s0121, Kalax.0244s0026, Kalax.0360s0015,
Kalax.0211s0029, Kalax.0485s0027, Kalax.0349s0014, Kalax.0035s0101, Kalax.1095s0007, Kalax.0173s0013, Kalax.0982s0005, Kalax.1138s0005, Kalax.0110s0018, Kalax.0127s0072, Kalax.0116s0055, Kalax.0062s0023, Kalax.0119s0004, Kalax.1612s0001, Kalax.0018s0133, Kalax.0042s0097, Kalax.0133s0002, Kalax.0132s0031, Kalax.0119s0062, Kalax.0641s0008, Kalax.0067s0105, Kalax.0160s0031, Kalax.0928s0016, Kalax.0010s0129, Kalax.0379s0018,
Kalax.1319s0003, Kalax.1047s0002, Kalax.0173s0057, Kalax.0509s0007, Kalax.0566s0029, Kalax.1110s0002, Kalax.0134s0061, Kalax.0206s0064, Kalax.0038s0066, Kalax.0291s0024, Kalax.0102s0040, Kalax.0010s0220, Kalax.1261s0007, Kalax.0262s0033, Kalax.0375s0055, Kalax.0857s0004, Kalax.0559s0023, Kalax.1302s0001, Kalax.0014s0177, Kalax.0177s0041, Kalax.0103s0093, Kalax.0105s0061, Kalax.0173s0039, Kalax.0751s0012, Kalax.0077s0070,
Kalax.0710s0026, Kalax.0632s0022, Kalax.0006s0051, Kalax.0098s0031, Kalax.1472s0008, Kalax.0510s0014, Kalax.1273s0007, Kalax.0091s0106, Kalax.0646s0011, Kalax.0060s0086, Kalax.0014s0166, Kalax.1254s0011, Kalax.0492s0013, Kalax.0865s0020, Kalax.0028s0048, Kalax.0395s0006, Kalax.0461s0018, Kalax.0698s0017, Kalax.0421s0046, Kalax.0894s0005, Kalax.0016s0158, Kalax.1385s0003, Kalax.0732s0013, Kalax.0362s0016, Kalax.0047s0074,
Kalax.0435s0004, Kalax.0492s0040, Kalax.0115s0089, Kalax.0218s0066, Kalax.1043s0007, Kalax.0638s0018, Kalax.0260s0006, Kalax.1284s0004, Kalax.0039s0111, Kalax.0091s0063, Kalax.0796s0010, Kalax.0106s0034, Kalax.0004s0129, Kalax.0634s0006, Kalax.0004s0191, Kalax.0265s0012, Kalax.1182s0011, Kalax.0033s0075, Kalax.0476s0046, Kalax.0952s0004, Kalax.0128s0075, Kalax.1234s0002, Kalax.0179s0049, Kalax.0002s0074, Kalax.0573s0002
